Sphingolipid metabolism in Colletotrichum gloeosporioides

Class: Lipid metabolism. Proteins placed by automatic annotation (unreviewed entries).

Member: sphingolipid 4-desaturase (EC 1.14.19.17). Genes: GCG54_00010984 (A0A8H4CRM0)
  an N-acylsphinganine + 2 Fe(II)-[cytochrome b5] + O2 + 2 H(+) = an N-acylsphing-4-enine + 2 Fe(III)-[cytochrome b5] + 2 H2O [RHEA:46544]
Other members. Genes: GCG54_00010129 (A0A8H4CC50), GCG54_00000665 (A0A8H4CHX6), GCG54_00014444 (A0A8H4CXA6)
